Gluconeogenesis in Methylomonas lenta

Class: Carbohydrate biosynthesis. Proteins placed by automatic annotation (unreviewed entries).

Member: pyruvate, water dikinase (EC 2.7.9.2). Genes: A1359_18165 (A0A177MW91)
  pyruvate + ATP + H2O = phosphoenolpyruvate + AMP + phosphate + 2 H(+) [RHEA:11364]
Member: glucose-6-phosphate isomerase (EC 5.3.1.9). Genes: pgi (A1359_15390, A0A177MZG7), pgi (A1359_08455, A0A177NES8)
  alpha-D-glucose 6-phosphate = beta-D-fructose 6-phosphate [RHEA:11816]
Member: triose-phosphate isomerase (EC 5.3.1.1). Genes: tpiA (A1359_04305, A0A177NLK3)
  D-glyceraldehyde 3-phosphate = dihydroxyacetone phosphate [RHEA:18585]
